A KEGG organism pathway
Organism: Crossiella sp. CA-258035 (Prokaryotes > Bacteria > Actinomycetota > Crossiella)
Genes are placed on KEGG's reference pathway by orthology. The organism may not use every step.

Reaction sequence 1 (genes listed for only part of it)
1) Chorismate <=> Isochorismate (R01717, EC 5.4.4.2). Catalysed by isochorismate synthase: dhbC (N8J89_05375); menaquinone-specific isochorismate synthase: N8J89_38990.
2) Isochorismate => 2-Succinyl-5-enolpyruvyl-6-hydroxy-3-cyclohexene-1-carboxylate. Isochorismate + 2-Oxoglutarate <=> 2-Succinyl-5-enolpyruvyl-6-hydroxy-3-cyclohexene-1-carboxylate + CO2 (R08165, EC 2.2.1.9). Catalysed by 2-succinyl-5-enolpyruvyl-6-hydroxy-3-cyclohexene-1-carboxylate synthase: menD (N8J89_39000).
3) 2-Succinyl-5-enolpyruvyl-6-hydroxy-3-cyclohexene-1-carboxylate => (1R,6R)-6-Hydroxy-2-succinylcyclohexa-2,4-diene-1-carboxylate. Reaction R08166. No gene is listed for this step.
4) (1R,6R)-6-Hydroxy-2-succinylcyclohexa-2,4-diene-1-carboxylate => 2-Succinylbenzoate. 2-Succinylbenzoate + H2O <=> (1R,6R)-6-Hydroxy-2-succinylcyclohexa-2,4-diene-1-carboxylate (R04031, EC 4.2.1.113). Catalysed by o-succinylbenzoate synthase: N8J89_11255, menC (N8J89_19710).
5) 2-Succinylbenzoate => 2-Succinylbenzoyl-CoA. ATP + 2-Succinylbenzoate + CoA <=> AMP + Diphosphate + 2-Succinylbenzoyl-CoA (R04030, EC 6.2.1.26). Catalysed by o-succinylbenzoate---CoA ligase: menE (N8J89_39010).
6) 2-Succinylbenzoyl-CoA <=> 1,4-Dihydroxy-2-naphthoyl-CoA. 2-Succinylbenzoyl-CoA <=> 1,4-Dihydroxy-2-naphthoyl-CoA + H2O (R07263, EC 4.1.3.36). Catalysed by naphthoate synthase: N8J89_13470, menB (N8J89_39005).
7) 1,4-Dihydroxy-2-naphthoyl-CoA => 1,4-Dihydroxy-2-naphthoate. Reaction R07262. No gene is listed for this step.
8) 1,4-Dihydroxy-2-naphthoate + all-trans-Polyprenyl diphosphate => Demethylmenaquinol. all-trans-Polyprenyl diphosphate + 1,4-Dihydroxy-2-naphthoate <=> Demethylmenaquinol + Diphosphate + CO2 (R10757, EC 2.5.1.74). Catalysed by 1,4-dihydroxy-2-naphthoate polyprenyltransferase: N8J89_39020.
9) Demethylmenaquinol => Menaquinol. Demethylmenaquinol + S-Adenosyl-L-methionine <=> Menaquinol + S-Adenosyl-L-homocysteine (R09736, EC 2.1.1.163). Catalysed by demethylmenaquinone methyltransferase / 2-methoxy-6-polyprenyl-1,4-benzoquinol methylase: N8J89_12985, N8J89_38890.

Further reactions
2-Methoxy-6-all-trans-polyprenyl-1,4-benzoquinol => 5-Methoxy-2-methyl-3-(all-trans-polyprenyl)benzene-1,4-diol. S-Adenosyl-L-methionine + 2-Methoxy-6-all-trans-polyprenyl-1,4-benzoquinol <=> S-Adenosyl-L-homocysteine + 5-Methoxy-2-methyl-3-(all-trans-polyprenyl)benzene-1,4-diol (R09737, EC 2.1.1.201). Catalysed by demethylmenaquinone methyltransferase / 2-methoxy-6-polyprenyl-1,4-benzoquinol methylase: N8J89_12985, N8J89_38890.
6-Amino-6-deoxyfutalosine => Futalosine. 6-Amino-6-deoxyfutalosine + H2O <=> Futalosine + Ammonia (R10695, EC 3.5.4.40). Catalysed by aminodeoxyfutalosine deaminase: add (N8J89_10270).
Phylloquinone => Phylloquinol. Phylloquinone + NADH + H+ <=> Phylloquinol + NAD+ (R03816, EC 1.6.5.2). Catalysed by NAD(P)H dehydrogenase (quinone): wrbA (N8J89_36795); NAD(P)H dehydrogenase (quinone): N8J89_23585, N8J89_28885.
Menaquinone => Menaquinol. Menaquinone + H+ + NADH <=> Menaquinol + NAD+ (R02964, EC 1.6.5.2). Catalysed by NAD(P)H dehydrogenase (quinone): wrbA; NAD(P)H dehydrogenase (quinone): N8J89_23585, N8J89_28885.
3-(4-Hydroxyphenyl)pyruvate => Homogentisate. 3-(4-Hydroxyphenyl)pyruvate + Oxygen <=> Homogentisate + CO2 (R02521, EC 1.13.11.27). Catalysed by 4-hydroxyphenylpyruvate dioxygenase: hppD (N8J89_37245).
2-Polyprenyl-6-methoxy-1,4-benzoquinone + S-Adenosyl-L-methionine <=> 2-Polyprenyl-3-methyl-6-methoxy-1,4-benzoquinone + S-Adenosyl-L-homocysteine (R08774). Catalysed by demethylmenaquinone methyltransferase / 2-methoxy-6-polyprenyl-1,4-benzoquinol methylase: N8J89_12985, N8J89_38890.

Name of this pathway: Ubiquinone and other terpenoid-quinone biosynthesis - Crossiella sp. CA-258035
KEGG pathway cros00130
Class: Metabolism > Metabolism of cofactors and vitamins
